Pentose phosphate pathway - Thermoanaerobacter kivui
KEGG pathway tki00030
Organism: Thermoanaerobacter kivui (Prokaryotes > Bacteria > Clostridia > Thermoanaerobacter)
Derived from the reference map by orthology, which does not show that the pathway is active here.
Class: Metabolism > Carbohydrate metabolism

[Pentose phosphate pathway, non-oxidative phase, fructose-6P => ribose-5P (module M00007, complete in this genome)]
Step 1: D-Fructose 6-phosphate + D-Glyceraldehyde 3-phosphate <=> D-Erythrose 4-phosphate + D-Xylulose 5-phosphate (R01067, EC 2.2.1.1). Catalysed by transketolase: TKV_c18830, TKV_c18840.
Step 2: D-Erythrose 4-phosphate + D-Fructose 6-phosphate <=> Sedoheptulose 7-phosphate + D-Glyceraldehyde 3-phosphate. Sedoheptulose 7-phosphate + D-Glyceraldehyde 3-phosphate <=> D-Erythrose 4-phosphate + D-Fructose 6-phosphate (R08575, EC 2.2.1.2). Catalysed by transaldolase: tal (TKV_c17750).
Step 3: Sedoheptulose 7-phosphate + D-Glyceraldehyde 3-phosphate <=> D-Ribose 5-phosphate + D-Xylulose 5-phosphate (R01641, EC 2.2.1.1). Catalysed by transketolase: TKV_c18830, TKV_c18840.
Step 4: D-Xylulose 5-phosphate <=> D-Ribulose 5-phosphate. D-Ribulose 5-phosphate <=> D-Xylulose 5-phosphate (R01529, EC 5.1.3.1). Catalysed by ribulose-phosphate 3-epimerase: rpe (TKV_c14120).
Step 5: D-Ribulose 5-phosphate <=> D-Ribose 5-phosphate. D-Ribose 5-phosphate <=> D-Ribulose 5-phosphate (R01056, EC 5.3.1.6). Catalysed by ribose 5-phosphate isomerase B: TKV_c01530.

[Pentose phosphate pathway (Pentose phosphate cycle) (module M00004, partly present)]
Step 1: beta-D-Glucose 6-phosphate => D-Glucono-1,5-lactone 6-phosphate. beta-D-Glucose 6-phosphate + NADP+ <=> D-Glucono-1,5-lactone 6-phosphate + NADPH + H+ (R02736, EC 1.1.1.363, 1.1.1.49). Catalysed by glucose-6-phosphate 1-dehydrogenase: zwf (TKV_c10790). Alternatively: beta-D-Glucose 6-phosphate + NAD+ <=> D-Glucono-1,5-lactone 6-phosphate + NADH + H+ (R10907, EC 1.1.1.363). Catalysed by glucose-6-phosphate 1-dehydrogenase: zwf.
Step 2: D-Glucono-1,5-lactone 6-phosphate => 6-Phospho-D-gluconate. Reaction R02035. No gene is listed for this step.
Step 3: 6-Phospho-D-gluconate => D-Ribulose 5-phosphate. 6-Phospho-D-gluconate + NADP+ <=> D-Ribulose 5-phosphate + CO2 + NADPH + H+ (R01528, EC 1.1.1.44). Catalysed by 6-phosphogluconate dehydrogenase: TKV_c10780. Alternatively: 6-Phospho-D-gluconate + NAD+ <=> D-Ribulose 5-phosphate + CO2 + NADH + H+ (R10221, EC 1.1.1.343). Catalysed by 6-phosphogluconate dehydrogenase: TKV_c10780.
Step 4: D-Ribulose 5-phosphate <=> D-Xylulose 5-phosphate. Reaction R01529 (rpe), as in step 4 of module M00007.
Step 5: From the product of step 3: D-Ribulose 5-phosphate <=> D-Ribose 5-phosphate. Reaction R01056 (TKV_c01530), as in step 5 of module M00007.
Step 6: D-Ribose 5-phosphate + D-Xylulose 5-phosphate <=> Sedoheptulose 7-phosphate + D-Glyceraldehyde 3-phosphate. Reaction R01641 (TKV_c18830, TKV_c18840), as in step 3 of module M00007.
Step 7: Sedoheptulose 7-phosphate + D-Glyceraldehyde 3-phosphate <=> D-Erythrose 4-phosphate + D-Fructose 6-phosphate. Reaction R08575 (tal), as in step 2 of module M00007.
Step 8: D-Erythrose 4-phosphate + D-Xylulose 5-phosphate <=> D-Fructose 6-phosphate + D-Glyceraldehyde 3-phosphate. Reaction R01067 (TKV_c18830, TKV_c18840), as in step 1 of module M00007.
Step 9: D-Fructose 6-phosphate <=> alpha-D-Glucose 6-phosphate. alpha-D-Glucose 6-phosphate <=> D-Fructose 6-phosphate (R13199, EC 5.3.1.9). Catalysed by glucose-6-phosphate isomerase: pgi (TKV_c16780).
Step 10: alpha-D-Glucose 6-phosphate <=> beta-D-Glucose 6-phosphate (R02739, EC 5.3.1.9). Catalysed by glucose-6-phosphate isomerase: pgi.

[Formaldehyde assimilation, ribulose monophosphate pathway (module M00345, partly present)]
Step 1: D-Ribulose 5-phosphate + Formaldehyde <=> D-arabino-Hex-3-ulose 6-phosphate. Reaction R05338. No gene is listed for this step.
Step 2: D-arabino-Hex-3-ulose 6-phosphate <=> D-Fructose 6-phosphate. Reaction R05339. No gene is listed for this step.
Step 3: D-Fructose 6-phosphate => D-Fructose 1,6-bisphosphate. ATP + D-Fructose 6-phosphate <=> ADP + D-Fructose 1,6-bisphosphate (R00756, EC 2.7.1.11). Catalysed by 6-phosphofructokinase 1: pfkA (TKV_c16900); ATP-dependent phosphofructokinase / diphosphate-dependent phosphofructokinase: pfp (TKV_c18810).
Step 4: D-Fructose 1,6-bisphosphate <=> D-Glyceraldehyde 3-phosphate. D-Fructose 1,6-bisphosphate <=> Glycerone phosphate + D-Glyceraldehyde 3-phosphate (R01068, EC 4.1.2.13). Catalysed by fructose 1,6-bisphosphate aldolase/phosphatase: TKV_c02390; fructose-bisphosphate aldolase, class I: fda (TKV_c04080); fructose-bisphosphate aldolase, class II: fba (TKV_c01430).

[Further reactions]
  D-Ribose 5-phosphate <=> 5-Phospho-alpha-D-ribose 1-diphosphate. ATP + D-Ribose 5-phosphate <=> AMP + 5-Phospho-alpha-D-ribose 1-diphosphate (R01049, EC 2.7.6.1). Catalysed by ribose-phosphate pyrophosphokinase: prs (TKV_c23040).
  D-Fructose 6-phosphate <=> D-Fructose 1,6-bisphosphate. Diphosphate + D-Fructose 6-phosphate <=> Orthophosphate + D-Fructose 1,6-bisphosphate (R00764, EC 2.7.1.90). Catalysed by ATP-dependent phosphofructokinase / diphosphate-dependent phosphofructokinase: pfp.
  D-Fructose 1,6-bisphosphate => D-Fructose 6-phosphate. D-Fructose 1,6-bisphosphate + H2O <=> D-Fructose 6-phosphate + Orthophosphate (R00762, EC 3.1.3.11). Catalysed by fructose 1,6-bisphosphate aldolase/phosphatase: TKV_c02390.
  alpha-D-Glucose 6-phosphate <=> beta-D-Fructose 6-phosphate (R02740, EC 5.3.1.9). Catalysed by glucose-6-phosphate isomerase: pgi.
  alpha-D-Ribose 1-phosphate <=> D-Ribose 5-phosphate (R01057, EC 5.4.2.2, 5.4.2.7). Catalysed by phosphopentomutase: deoB (TKV_c04460); phosphomannomutase / phosphoglucomutase: algC (TKV_c07170).
  2-Deoxy-D-ribose 1-phosphate <=> 2-Deoxy-D-ribose 5-phosphate (R02749, EC 5.4.2.7). Catalysed by phosphopentomutase: deoB.
  2-Deoxy-D-ribose 5-phosphate <=> D-Glyceraldehyde 3-phosphate. 2-Deoxy-D-ribose 5-phosphate <=> D-Glyceraldehyde 3-phosphate + Acetaldehyde (R01066, EC 4.1.2.4). Catalysed by deoxyribose-phosphate aldolase: deoC (TKV_c10100).

[Modules complete in this genome]
  PRPP biosynthesis, ribose-5P => PRPP (M00005)
  Pentose phosphate pathway, non-oxidative phase, fructose-6P => ribose-5P (M00007)
